Translation factors in Methylomagnum ishizawai RS11D-Pr

Genome GCF_019670005.1 (Gammaproteobacteria); 12 of 21 orthologous groups present.

- SUI1, Translation initiation factor 1 (eIF-1/SUI1) (COG0023): K5658_RS00070 (WP_221064967.1, 122 aa)
- TufA, Translation elongation factor EF-Tu, a GTPase (COG0050): K5658_RS04675 (WP_221065815.1, 396 aa), K5658_RS18555 (WP_281425906.1, 396 aa)
- Pth, Peptidyl-tRNA hydrolase (COG0193; EC 3.1.1.29): K5658_RS18575 (WP_221064570.1, 197 aa)
  an N-acyl-L-alpha-aminoacyl-tRNA + H2O = an N-acyl-L-amino acid + a tRNA + H(+)
- PrfA, Protein chain release factor RF1 (COG0216): K5658_RS18615 (WP_221064576.1, 360 aa)
- Efp, Translation elongation factor P (EF-P)/translation initiation factor 5A (eIF-5A) (COG0231): K5658_RS05705 (WP_221066005.1, 189 aa)
- Tsf, Translation elongation factor EF-Ts (COG0264): K5658_RS19310 (WP_221064697.1, 295 aa)
- InfC, Translation initiation factor IF-3 (COG0290): K5658_RS13920 (WP_221066983.1, 174 aa)
- InfA, Translation initiation factor IF-1 (COG0361): K5658_RS11510 (WP_085213738.1, 72 aa)
- FusA, Translation elongation factor EF-G, a GTPase (COG0480): K5658_RS04670 (WP_221065814.1, 699 aa), K5658_RS19775 (WP_221064775.1, 687 aa), K5658_RS20445 (WP_221064889.1, 697 aa)
- InfB, Translation initiation factor IF-2, a GTPase (COG0532): K5658_RS17150 (WP_221064307.1, 955 aa)
- PrfB, Protein chain release factor PrfB (COG1186): K5658_RS05625 (WP_221065991.1, 365 aa)
- PrfC, Peptide chain release factor RF-3 (COG4108): K5658_RS13760 (WP_221063699.1, 526 aa)
Not found in this genome: SUI2 (COG1093), GCD2 (COG1184), eRF1 (COG1503), GCD7 (COG1601), TIF6 (COG1976), EFB1 (COG2092), SelB (COG3276), TEF1 (COG5256), GCD11 (COG5257)
